Organism: Deinococcus reticulitermitis. Proteins placed by automatic annotation (unreviewed entries).

Sub-pathway: L-alpha-aminoadipate from 2-oxoglutarate
Step 1 of 5: homocitrate synthase (EC 2.3.3.14). Genes: SAMN04488058_101218 (A0A1H6S8X3)
  acetyl-CoA + 2-oxoglutarate + H2O = (2R)-homocitrate + CoA + H(+) [RHEA:12929]

Sub-pathway: L-lysine from L-alpha-aminoadipate (Thermus route)
Step 2 of 5: [amino-group carrier protein]-L-2-aminoadipate 6-kinase (EC 2.7.2.17). Genes: lysZ (SAMN04488058_101199, A0A1H6S6C2)
  [amino-group carrier protein]-C-terminal-N-(1,4-dicarboxybutan-1-yl)-L-glutamine + ATP = [amino-group carrier protein]-C-terminal-N-(1-carboxy-5-phosphooxy-5-oxopentan-1-yl)-L-glutamine + ADP [RHEA:41944]
Step 3 of 5: [amino-group carrier protein]-6-phospho-L-2-aminoadipate reductase (EC 1.2.1.103). Genes: lysY (SAMN04488058_1144, A0A1H7ANZ1)
  [amino-group carrier protein]-C-terminal-N-(1-carboxy-5-oxopentan-1-yl)-L-glutamine + phosphate + NADP(+) = [amino-group carrier protein]-C-terminal-N-(1-carboxy-5-phosphooxy-5-oxopentan-1-yl)-L-glutamine + NADPH + H(+) [RHEA:41948]
Step 4 of 5: [amino group carrier protein]-gamma-(L-lysyl)-L-glutamate aminotransferase (EC 2.6.1.118). Genes: lysJ (SAMN04488058_10589, A0A1H6X566)
  [amino-group carrier protein]-C-terminal-gamma-(L-lysyl)-L-glutamate + 2-oxoglutarate = [amino-group carrier protein]-C-terminal-N-(1-carboxy-5-oxopentan-1-yl)-L-glutamine + L-glutamate [RHEA:41952]
Step 5 of 5: [amino group carrier protein]-lysine hydrolase (EC 3.5.1.130). Genes: lysK (SAMN04488058_10132, A0A1H6RQ41)
  [amino-group carrier protein]-C-terminal-gamma-(L-lysyl)-L-glutamate + H2O = [amino-group carrier protein]-C-terminal-L-glutamate + L-lysine [RHEA:48684]

Pathway: L-lysine biosynthesis via AAA pathway (amino-acid biosynthesis) in Deinococcus reticulitermitis.
